# Lysine biosynthesis - Snodgrassella alvi
KEGG pathway salv00300
Organism: Snodgrassella alvi (Prokaryotes > Bacteria > Betaproteobacteria > Snodgrassella)
The steps and any description are KEGG's general ones. This genome's genes are matched to them by orthology.
Only part of this genome's gene assignments is listed here.
Class: Metabolism > Amino acid metabolism

Lysine biosynthesis, succinyl-DAP pathway, aspartate => lysine (module M00016, complete in this genome):
Step 1: L-Aspartate => 4-Phospho-L-aspartate. ATP + L-Aspartate <=> ADP + 4-Phospho-L-aspartate (R00480, EC 2.7.2.4). Catalysed by aspartate kinase: SALWKB2_1348.
Step 2: 4-Phospho-L-aspartate => L-Aspartate 4-semialdehyde. L-Aspartate 4-semialdehyde + Orthophosphate + NADP+ <=> 4-Phospho-L-aspartate + NADPH + H+ (R02291, EC 1.2.1.11). Catalysed by aspartate-semialdehyde dehydrogenase: SALWKB2_0067.
Step 3: L-Aspartate 4-semialdehyde => (2S,4S)-4-Hydroxy-2,3,4,5-tetrahydrodipicolinate. L-Aspartate 4-semialdehyde + Pyruvate <=> (2S,4S)-4-Hydroxy-2,3,4,5-tetrahydrodipicolinate + H2O (R10147, EC 4.3.3.7). Catalysed by 4-hydroxy-tetrahydrodipicolinate synthase: SALWKB2_0853.
Step 4: (2S,4S)-4-Hydroxy-2,3,4,5-tetrahydrodipicolinate => 2,3,4,5-Tetrahydrodipicolinate. 2,3,4,5-Tetrahydrodipicolinate + NAD+ + H2O <=> (2S,4S)-4-Hydroxy-2,3,4,5-tetrahydrodipicolinate + NADH + H+ (R04198, EC 1.17.1.8). Catalysed by 4-hydroxy-tetrahydrodipicolinate reductase: SALWKB2_1600. Alternatively: 2,3,4,5-Tetrahydrodipicolinate + NADP+ + H2O <=> (2S,4S)-4-Hydroxy-2,3,4,5-tetrahydrodipicolinate + NADPH + H+ (R04199, EC 1.17.1.8). Catalysed by 4-hydroxy-tetrahydrodipicolinate reductase: SALWKB2_1600.
Step 5: 2,3,4,5-Tetrahydrodipicolinate => N-Succinyl-2-L-amino-6-oxoheptanedioate. Succinyl-CoA + 2,3,4,5-Tetrahydrodipicolinate + H2O <=> CoA + N-Succinyl-2-L-amino-6-oxoheptanedioate (R04365, EC 2.3.1.117). Catalysed by 2,3,4,5-tetrahydropyridine-2,6-dicarboxylate N-succinyltransferase: SALWKB2_1596.
Step 6: N-Succinyl-2-L-amino-6-oxoheptanedioate <=> N-Succinyl-LL-2,6-diaminoheptanedioate. N-Succinyl-LL-2,6-diaminoheptanedioate + 2-Oxoglutarate <=> N-Succinyl-2-L-amino-6-oxoheptanedioate + L-Glutamate (R04475, EC 2.6.1.17). Catalysed by acetylornithine/N-succinyldiaminopimelate aminotransferase: SALWKB2_1454; N-succinyldiaminopimelate aminotransferase: SALWKB2_1345.
Step 7: N-Succinyl-LL-2,6-diaminoheptanedioate => LL-2,6-Diaminoheptanedioate. N-Succinyl-LL-2,6-diaminoheptanedioate + H2O <=> Succinate + LL-2,6-Diaminoheptanedioate (R02734, EC 3.5.1.18). Catalysed by succinyl-diaminopimelate desuccinylase: SALWKB2_1796.
Step 8: LL-2,6-Diaminoheptanedioate <=> meso-2,6-Diaminoheptanedioate (R02735, EC 5.1.1.7). Catalysed by diaminopimelate epimerase: SALWKB2_1380.
Step 9: meso-2,6-Diaminoheptanedioate => L-Lysine. meso-2,6-Diaminoheptanedioate <=> L-Lysine + CO2 (R00451, EC 4.1.1.20). Catalysed by diaminopimelate decarboxylase: SALWKB2_0258.

Further reactions:
- meso-2,6-Diaminoheptanedioate => UDP-N-acetylmuramoyl-L-alanyl-gamma-D-glutamyl-meso-2,6-diaminopimelate. ATP + UDP-N-acetylmuramoyl-L-alanyl-D-glutamate + meso-2,6-Diaminoheptanedioate <=> ADP + Orthophosphate + UDP-N-acetylmuramoyl-L-alanyl-gamma-D-glutamyl-meso-2,6-diaminopimelate (R02788, EC 6.3.2.13). Catalysed by UDP-N-acetylmuramoyl-L-alanyl-D-glutamate--2,6-diaminopimelate ligase: SALWKB2_1677.
- UDP-N-acetylmuramoyl-L-alanyl-gamma-D-glutamyl-meso-2,6-diaminopimelate => UDP-N-acetylmuramoyl-L-alanyl-D-glutamyl-6-carboxy-L-lysyl-D-alanyl-D-alanine. ATP + UDP-N-acetylmuramoyl-L-alanyl-gamma-D-glutamyl-meso-2,6-diaminopimelate + D-Alanyl-D-alanine <=> ADP + Orthophosphate + UDP-N-acetylmuramoyl-L-alanyl-D-glutamyl-6-carboxy-L-lysyl-D-alanyl-D-alanine (R04617, EC 6.3.2.10). Catalysed by UDP-N-acetylmuramoyl-tripeptide--D-alanyl-D-alanine ligase: SALWKB2_1676.
- L-Homoserine <=> L-Aspartate 4-semialdehyde. L-Homoserine + NAD+ <=> L-Aspartate 4-semialdehyde + NADH + H+ (R01773, EC 1.1.1.3). Catalysed by homoserine dehydrogenase: SALWKB2_1025.
- L-Homoserine <=> L-Aspartate 4-semialdehyde. L-Homoserine + NADP+ <=> L-Aspartate 4-semialdehyde + NADPH + H+ (R01775, EC 1.1.1.3). Catalysed by homoserine dehydrogenase: SALWKB2_1025.

Modules complete in this genome:
- Lysine biosynthesis, succinyl-DAP pathway, aspartate => lysine (M00016)
